L-methionine biosynthesis via de novo pathway in Anser brachyrhynchus

Class: Amino-acid biosynthesis. Proteins placed by automatic annotation (unreviewed entries).

Sub-pathway: L-methionine from L-homocysteine (MetH route)
Step 1 of 1: methionine synthase (EC 2.1.1.13). Genes: MTR (A0A8B9CJG0)
  (6S)-5-methyl-5,6,7,8-tetrahydrofolate + L-homocysteine = (6S)-5,6,7,8-tetrahydrofolate + L-methionine [RHEA:11172]

Not placed at a step:
Other members. Genes: ENSABRG00000022592.1 (A0A8B9D0B8)
